Type IV secretion system in Scandinavium goeteborgense CCUG 66741

Genome GCF_003935895.2 (Gammaproteobacteria); 1 of 18 orthologous groups present.

- TraF, Type IV secretion/DNA transfer system protease TraF (COG4959): A8O29_RS06000 (WP_125355260.1, 324 aa)
Not found in this genome: VirB1 (COG6031), VirB2 (COG3838), VirB3 (COG3702), VirB4 (COG3451), VirB5 (COG6032), VirB6 (COG3704), VirB7 (COG6033), VirB8 (COG3736), VirB9 (COG3504), VirB10 (COG2948), VirB11 (COG0630), VirD2 (COG3843), VirD4 (COG3505), VirJ (COG3946), TrbD (COG5268), TrbF (COG3701), TrbL (COG3846)
